A KEGG organism pathway
Organism: Lemur catta (Ring-tailed lemur) (Eukaryotes > Animals > Mammals > Primates)
Derived from the reference map by orthology, which does not show that the pathway is active here.

## Reaction sequence 1
Step 1: Dolichyl phosphate => N-Acetyl-D-glucosaminyldiphosphodolichol. UDP-N-acetyl-alpha-D-glucosamine + Dolichyl phosphate <=> UMP + N-Acetyl-D-glucosaminyldiphosphodolichol (R05969, EC 2.7.8.15). Catalysed by UDP-N-acetylglucosamine--dolichyl-phosphate N-acetylglucosaminephosphotransferase: DPAGT1 (123641489).
Step 2: N-Acetyl-D-glucosaminyldiphosphodolichol => N,N'-Chitobiosyldiphosphodolichol. UDP-N-acetyl-D-glucosamine + N-Acetyl-D-glucosaminyldiphosphodolichol <=> UDP + N,N'-Chitobiosyldiphosphodolichol (R05970, EC 2.4.1.141). Catalysed by beta-1,4-N-acetylglucosaminyltransferase: ALG13 (123628058); beta-1,4-N-acetylglucosaminyltransferase: ALG14 (123635371).
Step 3: N,N'-Chitobiosyldiphosphodolichol => (GlcNAc)2 (Man)1 (PP-Dol)1. GDP-D-mannose + N,N'-Chitobiosyldiphosphodolichol <=> GDP + G00003 (R05972, EC 2.4.1.142). Catalysed by beta-1,4-mannosyltransferase: ALG1 (123632353).
Step 4: (GlcNAc)2 (Man)1 (PP-Dol)1 => (GlcNAc)2 (Man)2 (PP-Dol)1. GDP-D-mannose + G00003 <=> GDP + G00004 (R05973, EC 2.4.1.132). Catalysed by alpha-1,3/alpha-1,6-mannosyltransferase: ALG2 (123646708).
Step 5: (GlcNAc)2 (Man)2 (PP-Dol)1 => (GlcNAc)2 (Man)3 (PP-Dol)1. GDP-D-mannose + G00004 <=> GDP + G00005 (R06238, EC 2.4.1.257). Catalysed by alpha-1,3/alpha-1,6-mannosyltransferase: ALG2.
Step 6: (GlcNAc)2 (Man)3 (PP-Dol)1 => (GlcNAc)2 (Man)4 (PP-Dol)1. G00005 + GDP-D-mannose <=> G10526 + GDP (R06127, EC 2.4.1.131). Catalysed by alpha-1,2-mannosyltransferase: ALG11 (123649289).
Step 7: (GlcNAc)2 (Man)4 (PP-Dol)1 => (GlcNAc)2 (Man)5 (PP-Dol)1. G10526 + GDP-D-mannose <=> G00006 + GDP (R06128, EC 2.4.1.131). Catalysed by alpha-1,2-mannosyltransferase: ALG11.
Step 8: (GlcNAc)2 (Man)5 (PP-Dol)1 => (GlcNAc)2 (Man)6 (PP-Dol)1. Dolichyl phosphate D-mannose + G00006 <=> Dolichyl phosphate + G10595 (R06258, EC 2.4.1.258). Catalysed by alpha-1,3-mannosyltransferase: ALG3 (123630325).
Step 9: (GlcNAc)2 (Man)6 (PP-Dol)1 => (GlcNAc)2 (Man)7 (PP-Dol)1. Dolichyl phosphate D-mannose + G10595 <=> Dolichyl phosphate + G10596 (R06259, EC 2.4.1.259). Catalysed by alpha-1,2-mannosyltransferase: ALG9 (123641702).
Step 10: (GlcNAc)2 (Man)7 (PP-Dol)1 => (GlcNAc)2 (Man)8 (PP-Dol)1. Dolichyl phosphate D-mannose + G10596 <=> Dolichyl phosphate + G10597 (R06260, EC 2.4.1.260). Catalysed by alpha-1,6-mannosyltransferase: ALG12 (123640778).
Step 11: (GlcNAc)2 (Man)8 (PP-Dol)1 => (GlcNAc)2 (Man)9 (PP-Dol)1. Dolichyl phosphate D-mannose + G10597 <=> Dolichyl phosphate + G00007 (R06261, EC 2.4.1.261). Catalysed by alpha-1,2-mannosyltransferase: ALG9.
Step 12: From the substrate of step 1: Dolichyl phosphate => Dolichyl beta-D-glucosyl phosphate. UDP-glucose + Dolichyl phosphate <=> UDP + Dolichyl beta-D-glucosyl phosphate (R01005, EC 2.4.1.117). Catalysed by dolichyl-phosphate beta-glucosyltransferase: ALG5 (123648866).
Step 13: Dolichyl beta-D-glucosyl phosphate + (GlcNAc)2 (Man)9 (PP-Dol)1 => (Glc)1 (GlcNAc)2 (Man)9 (PP-Dol)1. Dolichyl D-glucosyl phosphate + G00007 <=> Dolichyl phosphate + G10598 (R06262, EC 2.4.1.267). Catalysed by alpha-1,3-glucosyltransferase: ALG6 (123635571).
Step 14: (Glc)1 (GlcNAc)2 (Man)9 (PP-Dol)1 => (Glc)2 (GlcNAc)2 (Man)9 (PP-Dol)1. Dolichyl D-glucosyl phosphate + G10598 <=> Dolichyl phosphate + G10599 (R06263, EC 2.4.1.265). Catalysed by alpha-1,3-glucosyltransferase: ALG8 (123642289).
Step 15: (Glc)2 (GlcNAc)2 (Man)9 (PP-Dol)1 => (Glc)3 (GlcNAc)2 (Man)9 (PP-Dol)1. Dolichyl D-glucosyl phosphate + G10599 <=> Dolichyl phosphate + G00008 (R06264, EC 2.4.1.256). Catalysed by alpha-1,2-glucosyltransferase: 123639860.

## Reaction sequence 2
Step 1: (GlcNAc)3 (Man)5 (Asn)1 => (GlcNAc)3 (Man)3 (Asn)1. G00013 + 2 H2O <=> G00014 + 2 alpha-D-Mannose (R05984, EC 3.2.1.114). Catalysed by alpha-mannosidase II: MAN2A2 (123645112), MAN2A1 (123648579).
Step 2: (GlcNAc)3 (Man)3 (Asn)1 => (GlcNAc)4 (Man)3 (Asn)1. UDP-N-acetyl-D-glucosamine + G00014 <=> UDP + G00015 (R05985, EC 2.4.1.143). Catalysed by alpha-1,6-mannosyl-glycoprotein beta-1,2-N-acetylglucosaminyltransferase: MGAT2 (123649617).
Step 3: (GlcNAc)4 (Man)3 (Asn)1 => (GlcNAc)5 (Man)3 (Asn)1. UDP-N-acetyl-D-glucosamine + G00015 <=> UDP + G00019 (R05986, EC 2.4.1.144). Catalysed by beta-1,4-mannosyl-glycoprotein beta-1,4-N-acetylglucosaminyltransferase: MGAT3 (123640342).
Step 4: From the product of step 2: (GlcNAc)4 (Man)3 (Asn)1 => (GlcNAc)5 (Man)3 (Asn)1. UDP-N-acetyl-D-glucosamine + G00015 <=> UDP + G00020 (R05987, EC 2.4.1.145). Catalysed by alpha-1,3-mannosylglycoprotein beta-1,4-N-acetylglucosaminyltransferase A/B: MGAT4B (123621804), MGAT4A (123637230), MGAT4D (123638551).
Step 5: (GlcNAc)5 (Man)3 (Asn)1 => (GlcNAc)6 (Man)3 (Asn)1. UDP-N-acetyl-D-glucosamine + G00020 <=> UDP + G00021 (R05991, EC 2.4.1.155). Catalysed by alpha-1,3(6)-mannosylglycoprotein beta-1,6-N-acetyl-glucosaminyltransferase: MGAT5 (123644015); mannosyl alpha-1,6-glycoprotein beta-1,6-N-acetyl-glucosaminyltransferase, isozyme B: MGAT5B (123650628).
Step 6: (GlcNAc)6 (Man)3 (Asn)1 => (GlcNAc)7 (Man)3 (Asn)1. UDP-N-acetyl-D-glucosamine + G00021 <=> UDP + G00022 (R05992, EC 2.4.1.201). Catalysed by alpha-1,3-mannosylglycoprotein beta-1,4-N-acetylglucosaminyltransferase C: 123627103, MGAT4C (123639471).
Step 7: From the product of step 2: (GlcNAc)4 (Man)3 (Asn)1 => Core fucose. GDP-L-fucose + G00015 <=> GDP + Core fucose (R05988, EC 2.4.1.68). Catalysed by glycoprotein 6-alpha-L-fucosyltransferase: FUT8 (123647776).
Step 8: Core fucose => (Gal)2 (GlcNAc)4 (LFuc)1 (Man)3 (Asn)1. 2 UDP-D-galactose + Core fucose <=> 2 UDP + G00017 (R05989, EC 2.4.1.38). Catalysed by beta-1,4-galactosyltransferase 1: B4GALT1 (123646221); beta-1,4-galactosyltransferase 2: B4GALT2 (123634234); beta-1,4-galactosyltransferase 3: B4GALT3 (123635216).
Step 9: (Gal)2 (GlcNAc)4 (LFuc)1 (Man)3 (Asn)1 => DS 3. 2 CMP-N-acetylneuraminate + G00017 <=> 2 CMP + DS 3 (R05990, EC 2.4.3.1). Catalysed by beta-galactoside alpha-2,6-sialyltransferase (sialyltransferase 1): ST6GAL1 (123630373).

## Reaction sequence 3
Step 1: (Glc)3 (GlcNAc)2 (Man)9 (Asn)1 => (Glc)2 (GlcNAc)2 (Man)9 (Asn)1. H2O + G00009 <=> beta-D-Glucose + G00171 (R05979, EC 3.2.1.106). Catalysed by mannosyl-oligosaccharide glucosidase: MOGS (123637076).
Step 2: (Glc)2 (GlcNAc)2 (Man)9 (Asn)1 => (Glc)1 (GlcNAc)2 (Man)9 (Asn)1. H2O + G00171 <=> D-Glucose + G00010 (R05980, EC 3.2.1.207). Catalysed by mannosyl-oligosaccharide alpha-1,3-glucosidase: GANAB (123641277).
Step 3: (Glc)1 (GlcNAc)2 (Man)9 (Asn)1 => (GlcNAc)2 (Man)9 (Asn)1. H2O + G00010 <=> D-Glucose + G00011 (R05981, EC 3.2.1.207). Catalysed by mannosyl-oligosaccharide alpha-1,3-glucosidase: GANAB.
Step 4: (GlcNAc)2 (Man)9 (Asn)1 => (GlcNAc)2 (Man)8 (Asn)1. H2O + G00011 <=> D-Mannose + G10694 (R06722, EC 3.2.1.209). Catalysed by endoplasmic reticulum Man9GlcNAc2 1,2-alpha-mannosidase: MAN1B1 (123645584).
Step 5: (GlcNAc)2 (Man)8 (Asn)1 => (GlcNAc)2 (Man)5 (Asn)1. G10694 + 3 H2O <=> G00012 + 3 D-Mannose (R12479, EC 3.2.1.113). Catalysed by mannosyl-oligosaccharide alpha-1,2-mannosidase: MAN1A1 (123633217), MAN1C1 (123634389), MAN1A2 (123635109).

## Further reactions
* (Glc)3 (GlcNAc)2 (Man)9 (PP-Dol)1 + Protein asparagine => Dolichyl diphosphate + (Glc)3 (GlcNAc)2 (Man)9 (Asn)1. Protein asparagine + G00008 <=> Dolichyl diphosphate + G00009 (R05976, EC 2.4.99.18). Catalysed by dolichyl-diphosphooligosaccharide---protein glycosyltransferase subunit 4: OST4 (123636709); dolichyl-diphosphooligosaccharide---protein glycosyltransferase: STT3B (123627980), STT3A (123641204); dolichyl-diphosphooligosaccharide---protein glycosyltransferase subunit 1 (ribophorin I): RPN1 (123625653); dolichyl-diphosphooligosaccharide---protein glycosyltransferase subunit 2 (ribophorin II): RPN2 (123622364); dolichyl-diphosphooligosaccharide---protein glycosyltransferase subunit DAD1/OST2: DAD1 (123620666); dolichyl-diphosphooligosaccharide---protein glycosyltransferase subunit DDOST/WBP1: DDOST (123635889); dolichyl-diphosphooligosaccharide---protein glycosyltransferase subunit MAGT1/TUSC3: TUSC3 (123626655), 123635773; oligosaccharyltransferase complex subunit OSTC: OSTC (123627741); transmembrane protein 258: TMEM258 (123641267); dolichyl-diphosphooligosaccharide--protein glycosyltransferase subunit KCP2: KRTCAP2 (123634056).
* Dolichol => Dolichyl phosphate. CTP + Dolichol <=> CDP + Dolichyl phosphate (R01018, EC 2.7.1.108). Catalysed by dolichol kinase: DOLK (123646382).
* GDP-mannose + Dolichyl phosphate => Dolichyl phosphate D-mannose. GDP-mannose + Dolichyl phosphate <=> GDP + Dolichyl phosphate D-mannose (R01009, EC 2.4.1.83). Catalysed by dolichol-phosphate mannosyltransferase: DPM1 (123622730); dolichol-phosphate mannosyltransferase subunit 3: DPM3 (123634055).
* (GlcNAc)2 (Man)5 (Asn)1 => (GlcNAc)3 (Man)5 (Asn)1. UDP-N-acetyl-D-glucosamine + G00012 <=> UDP + G00013 (R05983, EC 2.4.1.101). Catalysed by alpha-1,3-mannosyl-glycoprotein beta-1,2-N-acetylglucosaminyltransferase: MGAT1 (123623120).
* Dolichyl diphosphate => Dolichyl phosphate. Dolichyl diphosphate + H2O <=> Dolichyl phosphate + Orthophosphate (R01004, EC 3.6.1.43). Catalysed by dolichyldiphosphatase: DOLPP1 (123646375).
* Polyprenol => Dolichol. Dolichol + NADP+ <=> Polyprenol + NADPH + H+ (R12299, EC 1.3.1.94). Catalysed by 3-oxo-5-alpha-steroid 4-dehydrogenase 3 / polyprenol reductase: SRD5A3 (123624848).
* ditrans,polycis-Polyprenal => Dolichal. Dolichal + NADP+ <=> ditrans,polycis-Polyprenal + NADPH + H+ (R13444, EC 1.3.1.94). Catalysed by 3-oxo-5-alpha-steroid 4-dehydrogenase 3 / polyprenol reductase: SRD5A3.

## Interactions and regulation (reference wiring, genes placed by orthology)
* Key: -> activation, -| inhibition, => induced expression, =| repressed expression, --- binding, -+- dissociation, ..> indirect effect, -/- lost interaction, ... state change.
* MAN1B1 is linked to MAN1A1/MAN1C1/MAN1A2 (relation type not given)
* MAN1A1/MAN1C1/MAN1A2 is linked to MGAT1 (relation type not given)

## Other genes on the map
* ST6GAL2 (123636491): beta-galactoside alpha-2,6-sialyltransferase 2 [K00779; EC 2.4.3.1]

## Compounds on the reference map, across all species
GDP-mannose; Dolichyl phosphate; Dolichol; Dolichyl diphosphate; Dolichyl beta-D-glucosyl phosphate; Protein asparagine; Dolichyl phosphate D-mannose; Polyprenol; ditrans,polycis-Polyprenal; Dolichal; N-Acetyl-D-glucosaminyldiphosphodolichol; N,N'-Chitobiosyldiphosphodolichol; (GlcNAc)2 (Man)1 (PP-Dol)1; (GlcNAc)2 (Man)2 (PP-Dol)1; (GlcNAc)2 (Man)3 (PP-Dol)1; (GlcNAc)2 (Man)5 (PP-Dol)1; (GlcNAc)2 (Man)9 (PP-Dol)1; (Glc)3 (GlcNAc)2 (Man)9 (PP-Dol)1; (Glc)3 (GlcNAc)2 (Man)9 (Asn)1; (Glc)1 (GlcNAc)2 (Man)9 (Asn)1; (GlcNAc)2 (Man)9 (Asn)1; (GlcNAc)2 (Man)5 (Asn)1; (GlcNAc)3 (Man)5 (Asn)1; (GlcNAc)3 (Man)3 (Asn)1; (GlcNAc)4 (Man)3 (Asn)1; Core fucose; (Gal)2 (GlcNAc)4 (LFuc)1 (Man)3 (Asn)1; DS 3; (GlcNAc)5 (Man)3 (Asn)1; (GlcNAc)5 (Man)3 (Asn)1; (GlcNAc)6 (Man)3 (Asn)1; (GlcNAc)7 (Man)3 (Asn)1; (Glc)2 (GlcNAc)2 (Man)9 (Asn)1; (GlcNAc)2 (Man)4 (PP-Dol)1; (GlcNAc)2 (Man)6 (PP-Dol)1; (GlcNAc)2 (Man)7 (PP-Dol)1; (GlcNAc)2 (Man)8 (PP-Dol)1; (Glc)1 (GlcNAc)2 (Man)9 (PP-Dol)1; (Glc)2 (GlcNAc)2 (Man)9 (PP-Dol)1; (GlcNAc)2 (Man)8 (Asn)1

Name of this pathway: N-Glycan biosynthesis - Lemur catta (Ring-tailed lemur)
KEGG pathway lcat00510
Class: Metabolism > Glycan biosynthesis and metabolism

N-glycans or asparagine-linked glycans are major constituents of glycoproteins in eukaryotes. N-glycans are covalently attached to asparagine with the consensus sequence of Asn-X-Ser/Thr by an N-glycosidic bond, GlcNAc b1- Asn. Biosynthesis of N-glycans begins on the cytoplasmic face of the ER membrane with the transferase reaction of UDP-GlcNAc and the lipid-like precursor P-Dol (dolichol phosphate) to generate GlcNAc a1- PP-Dol. After sequential addition of monosaccharides by ALG glycosyltransferases, the N-glycan precursor is attached by the OST (oligosaccharyltransferase) complex to the polypeptide chain that is being synthesized and translocated through the ER membrane. The protein-bound N-glycan precursor is subsequently trimmed, extended, and modified in the ER and Golgi by a complex series of reactions catalyzed by membrane-bound glycosidases and glycosyltransferases. N-glycans thus synthesized are classified into three types: high-mannose type, complex type, and hybrid type. Defects in N-glycan biosynthesis lead to a variety of human diseases known as congenital disorders of glycosylation.

## Modules complete in this genome
* N-glycan precursor biosynthesis (M00055)
* N-glycosylation by oligosaccharyltransferase (M00072)
* N-glycan precursor trimming (M00073)
* N-glycan biosynthesis, complex type (M00075)

## Related pathways
* Fructose and mannose metabolism; Other glycan degradation; Various types of N-glycan biosynthesis; Mannose type O-glycan biosynthesis; Amino sugar and nucleotide sugar metabolism; Glycosaminoglycan biosynthesis - keratan sulfate; Glycosylphosphatidylinositol (GPI)-anchor biosynthesis; Terpenoid backbone biosynthesis
